A KEGG organism pathway
Organism: Eikenella corrodens (Prokaryotes > Bacteria > Betaproteobacteria > Eikenella)
Genes are placed on KEGG's reference pathway by orthology. The organism may not use every step.

Reactions
  D-Glucose 1-phosphate => dTDP-glucose. dTTP + D-Glucose 1-phosphate <=> Diphosphate + dTDP-glucose (R02328, EC 2.7.7.24). Catalysed by glucose-1-phosphate thymidylyltransferase: rmlA2 (SAMEA4412678_0552).
  dTDP-glucose => dTDP-4-oxo-6-deoxy-D-glucose. dTDP-glucose <=> dTDP-4-oxo-6-deoxy-D-glucose + H2O (R06513, EC 4.2.1.46). Catalysed by dTDP-glucose 4,6-dehydratase: rffG (SAMEA4412678_0550).

Compounds on the reference map, across all species
D-Glucose 1-phosphate; dTDP-glucose; dTDP-4-amino-4,6-dideoxy-D-glucose; Acarbose; dTDP-4-oxo-6-deoxy-D-glucose; Validamycin A; 2-epi-5-epi-Valiolone; 2-epi-5-epi-Valiolone 7-phosphate; 5-epi-Valiolone 7-phosphate; 5-epi-Valiolone; 2-Keto-5-epi-valiolone; Valienone; Valienone 7-phosphate; Salbostatin; Cetoniacytone A; Validoxylamine A; alpha-D-Sedoheptulopyranose 7-phosphate; Acarbose 7IV-phosphate; 5-epi-Valiolol 7-phosphate; 1-epi-Valienol 7-phosphate; 1,7-Diphospho-1-epi-valienol; NDP-1-epi-valienol 7-phosphate; dTDP-acarviose-7-phosphate; 1-epi-Valienol 1-phosphate; NDP-1-epi-valienol; Salbostatin 6'-phosphate; Validamine 7-phosphate; Validone 7-phosphate; Validoxylamine A 7'-phosphate; 2-Amino-5-epi-valiolone; 2-Aminovalienone; Cetoniacytone B; Validamycin B; Valienol 1-phosphate; GDP-valienol; Valienol 7-phosphate

This pathway is Acarbose and validamycin biosynthesis - Eikenella corrodens.
KEGG pathway ecor00525
Class: Metabolism > Biosynthesis of other secondary metabolites

Related pathways
  Pentose phosphate pathway; Amino sugar and nucleotide sugar metabolism
